# RNA polymerase - Roseobacter denitrificans
KEGG pathway rde03020
Organism: Roseobacter denitrificans (Prokaryotes > Bacteria > Alphaproteobacteria > Roseobacter)
Projected from a reference pathway through KEGG orthologs, so not all of it need apply to this organism.
Class: Genetic Information Processing > Transcription

Genes:
- rpoB (RD1_4019): DNA-directed RNA polymerase, beta subunit [K03043; EC 2.7.7.6]
- rpoC (RD1_4018): DNA-directed RNA polymerase, beta' subunit [K03046; EC 2.7.7.6]
- rpoA (RD1_1437): DNA-directed RNA polymerase, alpha subunit [K03040; EC 2.7.7.6]
- rpoZ (RD1_1358): DNA-directed RNA polymerase, omega subunit [K03060; EC 2.7.7.6]
